Glycine biosynthesis in Bacillus manliponensis

Class: Amino-acid biosynthesis. Proteins placed by automatic annotation (unreviewed entries).

Sub-pathway: glycine from L-serine
Step 1 of 1: glycine hydroxymethyltransferase (EC 2.1.2.1). Genes: glyA (BAMA_01400, A0A073K4J2)
  (6R)-5,10-methylene-5,6,7,8-tetrahydrofolate + glycine + H2O = (6S)-5,6,7,8-tetrahydrofolate + L-serine [RHEA:15481]
